Archaeal ribosomal proteins in Solibaculum mannosilyticum 12CBH8

Genome GCF_015140235.1 (Clostridia); 2 of 33 orthologous groups present.

- Rpl7Ae, Ribosomal protein L7Ae (RNA K-turn-binding protein) (COG1358): C12CBH8_RS11585 (WP_090265561.1, 108 aa)
- RPL14A, Ribosomal protein L14E/L6E/L27E (COG2163): C12CBH8_RS09455 (WP_246441487.1, 84 aa)
Not found in this genome: RPP1A (COG2058), RPL13 (COG4352), RPL15A (COG1632), RPL18A (COG1727), RPL19A (COG2147), RPL20A (COG2157), RPL21A (COG2139), RPL24A (COG2075), RPL30E (COG1911), RPL31A (COG2097), Rpl32e (COG1717), RPL34A (COG2174), Rpl35A (COG2451), RPL43A (COG1997), RPL37A (COG2126), RPL39 (COG2167), RPL40A (COG1552), RPL42A (COG1631), RPS3A (COG1890), RPS4A (COG1471), RPS6A (COG2125), RPS8A (COG2007), RPS17A (COG1383), RPS19A (COG2238), RPS24A (COG2004), RPS25 (COG4901), RPS26B (COG4830), RPS27ae (COG1998), RPS27A (COG2051), RPS28A (COG2053), RPS30 (COG4919)
